Organism: Halorientalis pallida. Proteins placed by automatic annotation (unreviewed entries).

Sub-pathway: sn-glycerol 3-phosphate from glycerol
Step 1 of 1: glycerol kinase (EC 2.7.1.30). Genes: glpK (EAF64_04675, A0A498L9S4)
  glycerol + ATP = sn-glycerol 3-phosphate + ADP + H(+) [RHEA:21644]

Sub-pathway: glycerone phosphate from sn-glycerol 3-phosphate (anaerobic route)
Step 1 of 1: glycerol-3-phosphate dehydrogenase (EC 1.1.5.3). Genes: glpA (EAF64_04680, A0A498L5H1)
  a quinone + sn-glycerol 3-phosphate = dihydroxyacetone phosphate + a quinol [RHEA:18977]

Pathway: glycerol degradation via glycerol kinase pathway (polyol metabolism) in Halorientalis pallida.
